XMP biosynthesis via salvage pathway in Acidisphaera rubrifaciens HS-AP3

Class: Purine metabolism. Proteins placed by automatic annotation (unreviewed entries).

Sub-pathway: XMP from xanthine
Step 1 of 1: xanthine phosphoribosyltransferase (EC 2.4.2.22); hypoxanthine phosphoribosyltransferase (EC 2.4.2.8). Genes: gpt (Asru_0710_02, A0A0D6PBL9)
  XMP + diphosphate = xanthine + 5-phospho-alpha-D-ribose 1-diphosphate [RHEA:10800]
  IMP + diphosphate = hypoxanthine + 5-phospho-alpha-D-ribose 1-diphosphate [RHEA:17973]
  GMP + diphosphate = guanine + 5-phospho-alpha-D-ribose 1-diphosphate [RHEA:25424]
